Organism: Neisseria arctica. Proteins placed by automatic annotation (unreviewed entries).

Sub-pathway: protein N(6)-(lipoyl)lysine from octanoyl-[acyl-carrier-protein]
Step 1 of 2: lipoyl(octanoyl) transferase (EC 2.3.1.181). Genes: lipB (PL75_03910, A0A0J0YT98)
  octanoyl-[ACP] + L-lysyl-[protein] = N(6)-octanoyl-L-lysyl-[protein] + holo-[ACP] + H(+) [RHEA:17665]
Step 2 of 2: lipoyl synthase (EC 2.8.1.8). Genes: lipA (PL75_03915, A0A0J0YT81)
  [[Fe-S] cluster scaffold protein carrying a second [4Fe-4S](2+) cluster] + N(6)-octanoyl-L-lysyl-[protein] + 2 oxidized [2Fe-2S]-[ferredoxin] + 2 S-adenosyl-L-methionine + 4 H(+) = [[Fe-S] cluster scaffold protein] + N(6)-[(R)-dihydrolipoyl]-L-lysyl-[protein] + 4 Fe(3+) + 2 hydrogen sulfide + 2 5'-deoxyadenosine + 2 L-methionine + 2 reduced [2Fe-2S]-[ferredoxin] [RHEA:16585]

Pathway: protein lipoylation via endogenous pathway (protein modification) in Neisseria arctica.
